Pathway: Ribosome - Lentisphaerae bacterium WC36
KEGG pathway lbac03010
Organism: Lentisphaerae bacterium WC36 (Prokaryotes > Bacteria > Lentisphaerota > unclassified Lentisphaerota)
Derived from the reference map by orthology, which does not show that the pathway is active here.
Only part of this genome's gene assignments is listed here.
Class: Genetic Information Processing > Translation

Genes
* rplA (LJT99_14025): large subunit ribosomal protein L1 [K02863]
* rplJ (LJT99_14030): large subunit ribosomal protein L10 [K02864]
* rplK (LJT99_14020): large subunit ribosomal protein L11 [K02867]
* rplN (LJT99_13875): large subunit ribosomal protein L14 [K02874]
* rplO (LJT99_13915): large subunit ribosomal protein L15 [K02876]
* rplP (LJT99_13860): large subunit ribosomal protein L16 [K02878]
* rplQ (LJT99_06105): large subunit ribosomal protein L17 [K02879]
* rplR (LJT99_13905): large subunit ribosomal protein L18 [K02881]
* rplT (LJT99_11605): large subunit ribosomal protein L20 [K02887]
* rplU (LJT99_14140): large subunit ribosomal protein L21 [K02888]
* rplV (LJT99_13850): large subunit ribosomal protein L22 [K02890]
* rplW (LJT99_14080): large subunit ribosomal protein L23 [K02892]
* rpmA (LJT99_14325): large subunit ribosomal protein L27 [K02899]
* rpmB (LJT99_14735): large subunit ribosomal protein L28 [K02902]
* rpmB (LJT99_14745): large subunit ribosomal protein L28 [K02902]
* rpmC (LJT99_13865): large subunit ribosomal protein L29 [K02904]
* rplC (LJT99_14070): large subunit ribosomal protein L3 [K02906]
* rpmE (LJT99_15745): large subunit ribosomal protein L31 [K02909]
* rpmF (LJT99_13340): large subunit ribosomal protein L32 [K02911]
* rpmG (LJT99_14000): large subunit ribosomal protein L33 [K02913]
* rpmH (LJT99_00955): large subunit ribosomal protein L34 [K02914]
* rpmI (LJT99_11600): large subunit ribosomal protein L35 [K02916]
* rpmJ (LJT99_06125): large subunit ribosomal protein L36 [K02919]
* rplE (LJT99_13885): large subunit ribosomal protein L5 [K02931]
* rplL (LJT99_14035): large subunit ribosomal protein L7/L12 [K02935]
* rplI (LJT99_06700): large subunit ribosomal protein L9 [K02939]
* rpsK (LJT99_06115): small subunit ribosomal protein S11 [K02948]
* rpsL (LJT99_14050): small subunit ribosomal protein S12 [K02950]
* rpsM (LJT99_06120): small subunit ribosomal protein S13 [K02952]
* rpsO (LJT99_10540): small subunit ribosomal protein S15 [K02956]
* rpsP (LJT99_11565): small subunit ribosomal protein S16 [K02959]
* rpsQ (LJT99_13870): small subunit ribosomal protein S17 [K02961]
* rpsR (LJT99_06705): small subunit ribosomal protein S18 [K02963]
* rpsS (LJT99_14090): small subunit ribosomal protein S19 [K02965]
* rpsB (LJT99_12525): small subunit ribosomal protein S2 [K02967]
* rpsU (LJT99_14980): small subunit ribosomal protein S21 [K02970]
* rpsC (LJT99_13855): small subunit ribosomal protein S3 [K02982]
* rpsD (LJT99_01295): small subunit ribosomal protein S4 [K02986]
* rpsE (LJT99_13910): small subunit ribosomal protein S5 [K02988]
* rpsF (LJT99_06715): small subunit ribosomal protein S6 [K02990]
* rpsG (LJT99_14055): small subunit ribosomal protein S7 [K02992]
* rpsH (LJT99_13895): small subunit ribosomal protein S8 [K02994]
* rpsI (LJT99_14100): small subunit ribosomal protein S9 [K02996]
